A KEGG organism pathway
Organism: Isoptericola halotolerans (Prokaryotes > Bacteria > Actinomycetota > Isoptericola)
The steps and any description are KEGG's general ones. This genome's genes are matched to them by orthology.
Only part of this genome's gene assignments is listed here.

Reactions:
GTP => Formamidopyrimidine nucleoside triphosphate. GTP + H2O <=> Formamidopyrimidine nucleoside triphosphate (R00428, EC 3.5.4.16). Catalysed by GTP cyclohydrolase IA: folE (UQW22_08665).
Formamidopyrimidine nucleoside triphosphate => 2,5-Diaminopyrimidine nucleoside triphosphate. Formamidopyrimidine nucleoside triphosphate + H2O <=> 2,5-Diaminopyrimidine nucleoside triphosphate + Formate (R05046, EC 3.5.4.16). Catalysed by GTP cyclohydrolase IA: folE.
2,5-Diaminopyrimidine nucleoside triphosphate <=> 2,5-Diamino-6-(5'-triphosphoryl-3',4'-trihydroxy-2'-oxopentyl)-amino-4-oxopyrimidine (R05048, EC 3.5.4.16). Catalysed by GTP cyclohydrolase IA: folE.
2,5-Diamino-6-(5'-triphosphoryl-3',4'-trihydroxy-2'-oxopentyl)-amino-4-oxopyrimidine => 7,8-Dihydroneopterin 3'-triphosphate. 7,8-Dihydroneopterin 3'-triphosphate + H2O <=> 2,5-Diamino-6-(5'-triphosphoryl-3',4'-trihydroxy-2'-oxopentyl)-amino-4-oxopyrimidine (R04639, EC 3.5.4.16). Catalysed by GTP cyclohydrolase IA: folE.
6-(Hydroxymethyl)-7,8-dihydropterin => Dihydropteroate. 6-(Hydroxymethyl)-7,8-dihydropterin + 4-Aminobenzoate <=> Dihydropteroate + H2O (R03066, EC 2.5.1.15). Catalysed by dihydropteroate synthase: folP (UQW22_08670).
6-Hydroxymethyl-7,8-dihydropterin diphosphate => Dihydropteroate. 6-Hydroxymethyl-7,8-dihydropterin diphosphate + 4-Aminobenzoate <=> Diphosphate + Dihydropteroate (R03067, EC 2.5.1.15). Catalysed by dihydropteroate synthase: folP.
GTP => 2,5-Diamino-6-(5-phospho-D-ribosylamino)pyrimidin-4(3H)-one. GTP + 4 H2O <=> Formate + 2,5-Diamino-6-(5-phospho-D-ribosylamino)pyrimidin-4(3H)-one + 2 Orthophosphate (R00425, EC 3.5.4.25). Catalysed by 3,4-dihydroxy 2-butanone 4-phosphate synthase / GTP cyclohydrolase II: UQW22_15080.
GTP => (8S)-3',8-Cyclo-7,8-dihydroguanosine 5'-triphosphate. GTP + S-Adenosyl-L-methionine + Reduced acceptor <=> (8S)-3',8-Cyclo-7,8-dihydroguanosine 5'-triphosphate + 5'-Deoxyadenosine + L-Methionine + Acceptor (R09394, EC 4.1.99.22). Catalysed by GTP 3',8-cyclase: moaA (UQW22_11350).
(8S)-3',8-Cyclo-7,8-dihydroguanosine 5'-triphosphate => Precursor Z. (8S)-3',8-Cyclo-7,8-dihydroguanosine 5'-triphosphate + H2O <=> Precursor Z + Diphosphate (R11372, EC 4.6.1.17). Catalysed by cyclic pyranopterin monophosphate synthase: moaC (UQW22_11475).
4a-Hydroxytetrahydrobiopterin => Dihydrobiopterin. 4a-Hydroxytetrahydrobiopterin <=> Dihydrobiopterin + H2O (R04734, EC 4.2.1.96). Catalysed by 4a-hydroxytetrahydrobiopterin dehydratase: UQW22_11660.
Chorismate => 4-Amino-4-deoxychorismate. Chorismate + L-Glutamine <=> 4-Amino-4-deoxychorismate + L-Glutamate (R01716, EC 2.6.1.85). Catalysed by para-aminobenzoate synthetase component II: UQW22_05710; para-aminobenzoate synthetase component I: UQW22_13995.

Name of this pathway: Folate biosynthesis - Isoptericola halotolerans
KEGG pathway iha00790
Class: Metabolism > Metabolism of cofactors and vitamins
